IMP biosynthesis via de novo pathway in Alcanivorax sediminis

Class: Purine metabolism. Proteins placed by automatic annotation (unreviewed entries).

Sub-pathway: IMP from 5-formamido-1-(5-phospho-D-ribosyl)imidazole-4-carboxamide
Step 1 of 1: IMP cyclohydrolase (EC 3.5.4.10); phosphoribosylaminoimidazolecarboxamide formyltransferase (EC 2.1.2.3). Genes: purH (GFN93_07395, A0A6N7LXU2)
  IMP + H2O = 5-formamido-1-(5-phospho-D-ribosyl)imidazole-4-carboxamide [RHEA:18445]
  (6R)-10-formyltetrahydrofolate + 5-amino-1-(5-phospho-beta-D-ribosyl)imidazole-4-carboxamide = 5-formamido-1-(5-phospho-D-ribosyl)imidazole-4-carboxamide + (6S)-5,6,7,8-tetrahydrofolate [RHEA:22192]

Sub-pathway: N(1)-(5-phospho-D-ribosyl)glycinamide from 5-phospho-alpha-D-ribose 1-diphosphate
Step 1 of 2: amidophosphoribosyltransferase (EC 2.4.2.14). Genes: purF (GFN93_11195, A0A6N7LTS5)
  5-phospho-beta-D-ribosylamine + L-glutamate + diphosphate = 5-phospho-alpha-D-ribose 1-diphosphate + L-glutamine + H2O [RHEA:14905]
Step 2 of 2: phosphoribosylamine--glycine ligase (EC 6.3.4.13). Genes: purD (GFN93_07390, A0A6N7LYB4)
  5-phospho-beta-D-ribosylamine + glycine + ATP = N(1)-(5-phospho-beta-D-ribosyl)glycinamide + ADP + phosphate + H(+) [RHEA:17453]

Sub-pathway: N(2)-formyl-N(1)-(5-phospho-D-ribosyl)glycinamide from N(1)-(5-phospho-D-ribosyl)glycinamide (10-formyl THF route)
Step 1 of 1: phosphoribosylglycinamide formyltransferase 1 (EC 2.1.2.2). Genes: purN (GFN93_10485, A0A6N7LT73)
  N(1)-(5-phospho-beta-D-ribosyl)glycinamide + (6R)-10-formyltetrahydrofolate = N(2)-formyl-N(1)-(5-phospho-beta-D-ribosyl)glycinamide + (6S)-5,6,7,8-tetrahydrofolate + H(+) [RHEA:15053]

Sub-pathway: N(2)-formyl-N(1)-(5-phospho-D-ribosyl)glycinamide from N(1)-(5-phospho-D-ribosyl)glycinamide (formate route)
Step 1 of 1: phosphoribosylglycinamide formyltransferase 2 (EC 6.3.1.21). Genes: purT (GFN93_08940, A0A6N7LW11)
  N(1)-(5-phospho-beta-D-ribosyl)glycinamide + formate + ATP = N(2)-formyl-N(1)-(5-phospho-beta-D-ribosyl)glycinamide + ADP + phosphate + H(+) [RHEA:24829]

Sub-pathway: 5-amino-1-(5-phospho-D-ribosyl)imidazole from N(2)-formyl-N(1)-(5-phospho-D-ribosyl)glycinamide
Step 1 of 2: phosphoribosylformylglycinamidine synthase (EC 6.3.5.3). Genes: purL (GFN93_08735, A0A6N7LSN7)
  N(2)-formyl-N(1)-(5-phospho-beta-D-ribosyl)glycinamide + L-glutamine + ATP + H2O = 2-formamido-N(1)-(5-O-phospho-beta-D-ribosyl)acetamidine + L-glutamate + ADP + phosphate + H(+) [RHEA:17129]
Step 2 of 2: phosphoribosylformylglycinamidine cyclo-ligase (EC 6.3.3.1). Genes: purM (GFN93_10490, A0A6N7LT79)
  2-formamido-N(1)-(5-O-phospho-beta-D-ribosyl)acetamidine + ATP = 5-amino-1-(5-phospho-beta-D-ribosyl)imidazole + ADP + phosphate + H(+) [RHEA:23032]

Sub-pathway: 5-amino-1-(5-phospho-D-ribosyl)imidazole-4-carboxylate from 5-amino-1-(5-phospho-D-ribosyl)imidazole (N5-CAIR route)
Step 1 of 2: 5-(carboxyamino)imidazole ribonucleotide synthase (EC 6.3.4.18). Genes: purK (GFN93_03660, A0A6N7LVJ6)
  5-amino-1-(5-phospho-beta-D-ribosyl)imidazole + hydrogencarbonate + ATP = 5-carboxyamino-1-(5-phospho-D-ribosyl)imidazole + ADP + phosphate + 2 H(+) [RHEA:19317]
Step 2 of 2: 5-(carboxyamino)imidazole ribonucleotide mutase (EC 5.4.99.18). Genes: purE (GFN93_03655, A0A6N7LW30)
  5-carboxyamino-1-(5-phospho-D-ribosyl)imidazole + H(+) = 5-amino-1-(5-phospho-D-ribosyl)imidazole-4-carboxylate [RHEA:13193]

Sub-pathway: 5-amino-1-(5-phospho-D-ribosyl)imidazole-4-carboxamide from 5-amino-1-(5-phospho-D-ribosyl)imidazole-4-carboxylate
Step 1 of 2: phosphoribosylaminoimidazolesuccinocarboxamide synthase (EC 6.3.2.6). Genes: purC (GFN93_08690, A0A6N7LW74)
  5-amino-1-(5-phospho-D-ribosyl)imidazole-4-carboxylate + L-aspartate + ATP = (2S)-2-[5-amino-1-(5-phospho-beta-D-ribosyl)imidazole-4-carboxamido]succinate + ADP + phosphate + 2 H(+) [RHEA:22628]
Step 2 of 2: adenylosuccinate lyase (EC 4.3.2.2). Genes: purB (GFN93_11555, A0A6N7LTS8)
  (2S)-2-[5-amino-1-(5-phospho-beta-D-ribosyl)imidazole-4-carboxamido]succinate = 5-amino-1-(5-phospho-beta-D-ribosyl)imidazole-4-carboxamide + fumarate [RHEA:23920]
  N(6)-(1,2-dicarboxyethyl)-AMP = fumarate + AMP [RHEA:16853]

Sub-pathway: formate from 10-formyl-5,6,7,8-tetrahydrofolate
Step 1 of 1: formyltetrahydrofolate deformylase (EC 3.5.1.10). Genes: purU (GFN93_10570, A0A6N7LX71)
  (6R)-10-formyltetrahydrofolate + H2O = (6S)-5,6,7,8-tetrahydrofolate + formate + H(+) [RHEA:19833]
